# GATA20 targets

Organism: Arabidopsis thaliana
Source: PlantRegMap
Method: promoter scan with the factor's binding motif, no further support

Genes with the motif in their promoter (357):
AT5G62340, HMGB6, AT4G14060, AT3G53680, CYP706A1, AT1G56350, AT3G25160, AGP10, RHF1A, AT1G28510, AT3G31950, AT1G15045, AT4G29630, PDS3, PRMT1A, EMB2777, AT5G18525, XTH11, AT3G51325, AT1G02020, AT1G32225, AT1G80400, AT1G68250, AT3G16160, FBD1,
AT5G02210, SR30, AT1G27570, AT4G24025, AT5G55790, DGR2, AT5G28310, AT1G16740, PSF2, AT5G30341, AT1G71110, AT4G20006, NF-YB10, AT1G61670, AT3G11880, AT5G54062, AT1G44790, TPLATE, AT2G29628, GSTZ1, AT2G20500, ATPMEPCRB, AT3G08750, AT1G09480, AT2G01310,
AT1G09150, AT1G61850, ISU3, AT1G65907, AT4G04340, AT4G04190, LOI1, CESA9, AT3G47850, CYCA3;2, AT1G25400, ARV2, AT3G62430, AT5G60050, GAT1_2.1, AT5G51440, AT5G04390, AT5G63145, AT3G46430, CSY2, CGLD27, BET10, AT1G32660, AT2G32280, PEX11B,
CCP1, AT3G60176, PERK15, AT2G33220, AT2G33006, AT5G05120, AT3G56780, CKA3, ATG18G, AT1G52680, LPAT4, TBL13, AT1G21950, ATMG00970, AT2G19680, AT5G22760, AT3G26630, AT2G38900, AT5G39250, AT1G65000, AT5G55800, AT4G38480, AT4G19920, PBG1, AT5G17070,
CYP81D11, AT2G07759, AT3G54366, AT1G74205, TOP3A, FLS2, AT1G09470, AT1G14650, AT5G28040, AT5G11820, AT5G46560, AT3G14670, DEG7, AT2G18480, RUG2, AT2G33650, AT4G12780, AT1G67460, AT1G57540, AGP17, AT2G38570, AT4G15390, AT1G32172, AT2G17150, AT5G65015,
AT5G01420, VAMP726, UMAMIT37, AT2G20835, VPS28-2, AT1G73770, BTI2, ASHH4, AT1G80030, FCLY, AT5G44585, AT5G44940, AT1G45163, AT2G20060, AT2G33950, LEA7, AT2G47740, PDR2, AT4G31420, AT3G58430, AT5G16210, AT2G06000, AT5G53340, PAS1, COL3,
AT1G65950, EXPA2, MAP70-2, AT2G47790, TIM23-3, AT3G01160, AT5G27950, AT1G34200, AT5G25070, REM22, DET1, OXP1, UGT80B1, AT2G41445, GDPD5, AT3G44980, AT3G08990, TIM17-1, AT2G16510, AT1G72416, AT1G56345, AT4G12340, AT2G33010, UBQ1, PP2A-2,
RPN1B, RTM2, MED19A, ARI12, AT1G20967, IDH-IV, AT5G51250, WRKY75, AT1G32650, AT1G73066, AT3G51320, AT4G14840, AT4G26920, AT5G05250, AT2G38152, ARPC4, AT3G10860, UP6, AT1G78750, ALDH6B2, AT4G27680, AT1G23770, Hsp89.1, TPR5, AT1G76185,
AT4G11845, WRKY36, CAD1, AT1G67470, AT1G48210, AT5G57815, AT4G12170, AT1G42960, DSI-1VOC, AT5G22310, AT1G02816, AT1G72690, MC4, AT4G31430, PEX22, AT1G23810, AT1G65510, AT1G73090, MGD1, MIR165b, AT1G28810, RPS6, AT4G31180, UF3GT, MYB89,
LSM8, AT3G19515, ACDO1, AT1G25260, AT5G53410, AT3G46020, MYC4, GLY2, BIP2, AT2G18320, PP2C5, AT3G62790, AT1G26620, AT4G24070, AT2G22482, AT5G05220, AT4G12770, IRT3, PSP, AT3G01010, GRP2B, LWD2, KCS18, AT3G11100, AT5G53360,
AT4G03965, cwINV4, DRT112, AT4G23900, AT5G52890, PHT1;9, SAF1, AT4G18823, AGO2, AT5G39570, RALFL29, AT1G05720, AT3G46800, AT5G35995, GATA15, AT1G19170, AT3G60950, AT5G52080, LPA66, EMB2761, AT1G06330, MOS11, AT5G63150, HSP60-2, RAT5,
NFU1, RIBA3, KTI1, AT3G62450, AT3G61180, AT5G59740, AT1G78850, AT2G05230, AT1G65200, AT5G01700, HFR1, AT1G78840, AT2G05518, AT3G54363, APL2, AT3G19002, AT4G00160, RLP26, AT2G15560, ROPGEF7, SAE1A, AT1G34400, AT3G09360, AT2G41780, AT1G65820,
AT1G48530, AT4G26350, HEXO1, AT1G63640, MEE15, AT2G29620, AT3G13350, THX, AT3G26340, AT3G44020, AT1G10865, AT4G19900, FVE, AT4G24026, AT4G19190, TED7, AT3G59710, AT5G62400, AT3G08960, AT2G23070, AT1G14755, AT5G25080, AT5G52980, MIR866, AT4G28480,
AT2G11010, DPE1, AT4G06479, PEPKR2, AT5G28320, AT4G33920, GRP17, AT4G19400, AT1G07660, AT3G14960, ALG10, SUT2, AT1G61170, AT3G15350, AT2G04800, RGP5, ADT6, RD22, AT3G48120, AT5G57830, AT4G16810, COL4, GSA2, AT3G61030, AT3G48490,
AT3G32930, AT5G12930, GRF11, AT1G18340, PUT2, AT5G37410, AT5G27889

Transcription factor gene: AT2G18380
Family: GATA
Product: GATA transcription factor 20
